Organism: Caenorhabditis tropicalis. Proteins placed by automatic annotation (unreviewed entries).

Member: cytochrome-c oxidase (EC 7.1.1.9). Genes: COX1 (A0A0U1XMY6)
  4 Fe(II)-[cytochrome c] + O2 + 8 H(+)(in) = 4 Fe(III)-[cytochrome c] + 2 H2O + 4 H(+)(out) [RHEA:11436]
Other members. Genes: A0A1I7U3J5, A0A1I7U6I0, A0A1I7UPG5, A0A1I7UZT0

Pathway: oxidative phosphorylation (energy metabolism) in Caenorhabditis tropicalis.
